AGORA2 Paeniclostridium sordellii JGS445: Histidine metabolism
Organism: Paeniclostridium sordellii JGS445
5 reactions and 5 genes.
Reactions are grouped by the subsystem they have in other AGORA2 strains.

1. Histidase, EC 4.3.1.3
   L-histidine → Ammonium + Urocanate  (cytoplasm)
   Genes: Paeniclostridium_sordellii_JGS445__.RAST.CDS.116

2. Urocanase, EC 4.2.1.49
   H2O + Urocanate → 4-Imidazolone-5-propanoate  (cytoplasm)
   Genes: Paeniclostridium_sordellii_JGS445__.RAST.CDS.117

3. Imidazolonepropionase, EC 3.5.2.7
   4-Imidazolone-5-propanoate + H2O → N-Formimidoyl-L-glutamate + H+  (cytoplasm)
   Genes: Paeniclostridium_sordellii_JGS445__.RAST.CDS.119

4. histidinol-phosphatase, EC 3.1.3.15
   H2O + L-Histidinol phosphate → L-Histidinol + phosphate  (cytoplasm)
   Genes: Paeniclostridium_sordellii_JGS445__.RAST.CDS.1751

5. Imidazole Acetaldeyde Dehydrogenase, EC 1.2.1.3
   H2O + imidazole-4-acetaldehyde + NAD+ → 2 H+ + imidazol-4-ylacetate + NADH  (cytoplasm)
   Genes: Paeniclostridium_sordellii_JGS445__.RAST.CDS.427